MapMan bin: Protein modification > phosphorylation > CMGC protein kinase superfamily > protein kinase (RCK)
Species: Daucus carota
Database: MapMan bin assignment (PLAZA 5.0)
Identifier: 18.4.3.7
Parent bin: Protein modification > phosphorylation > CMGC protein kinase superfamily

Genes assigned to this bin (8):
- DCAR_004242
- DCAR_008185
- DCAR_024950
- DCAR_027652
- DCAR_027653
- DCAR_027654
- DCAR_027658
- DCAR_028236
